Pyruvate fermentation in Herbinix hemicellulosilytica

Class: Fermentation. Proteins placed by automatic annotation (unreviewed entries).

Sub-pathway: formate from pyruvate
Step 1 of 1: formate C-acetyltransferase (EC 2.3.1.54). Genes: pflB (HHT355_1671, A0A0H5SJA2)
  formate + acetyl-CoA = pyruvate + CoA [RHEA:11844]
